L-histidine biosynthesis in Methylocystis heyeri

Class: Amino-acid biosynthesis. Proteins placed by automatic annotation (unreviewed entries).

Sub-pathway: L-histidine from 5-phospho-alpha-D-ribose 1-diphosphate
Step 1 of 9: ATP phosphoribosyltransferase (EC 2.4.2.17). Genes: H2LOC_018025 (A0A6B8KLB9)
  1-(5-phospho-beta-D-ribosyl)-ATP + diphosphate = 5-phospho-alpha-D-ribose 1-diphosphate + ATP [RHEA:18473]
Step 2 of 9: phosphoribosyl-ATP diphosphatase (EC 3.6.1.31). Genes: hisE (H2LOC_020335, A0A6B8KM16)
  1-(5-phospho-beta-D-ribosyl)-ATP + H2O = 1-(5-phospho-beta-D-ribosyl)-5'-AMP + diphosphate + H(+) [RHEA:22828]
Step 3 of 9: phosphoribosyl-AMP cyclohydrolase (EC 3.5.4.19); phosphoribosyl-ATP diphosphatase (EC 3.6.1.31). Genes: hisI (H2LOC_006845, A0A6B8KCM7)
  1-(5-phospho-beta-D-ribosyl)-5'-AMP + H2O = 1-(5-phospho-beta-D-ribosyl)-5-[(5-phospho-beta-D-ribosylamino)methylideneamino]imidazole-4-carboxamide [RHEA:20049]
  1-(5-phospho-beta-D-ribosyl)-ATP + H2O = 1-(5-phospho-beta-D-ribosyl)-5'-AMP + diphosphate + H(+) [RHEA:22828]
Step 4 of 9: 1-(5-phosphoribosyl)-5-[(5-phosphoribosylamino)methylideneamino]imidazole-4-carboxamide isomerase (EC 5.3.1.16). Genes: hisA (H2LOC_020345, A0A6B8KLF0)
  1-(5-phospho-beta-D-ribosyl)-5-[(5-phospho-beta-D-ribosylamino)methylideneamino]imidazole-4-carboxamide = 5-[(5-phospho-1-deoxy-D-ribulos-1-ylimino)methylamino]-1-(5-phospho-beta-D-ribosyl)imidazole-4-carboxamide [RHEA:15469]
Step 5 of 9: imidazole glycerol-phosphate synthase (EC 4.3.2.10). Genes: hisF (H2LOC_020340, A0A6B8KHI5)
  5-[(5-phospho-1-deoxy-D-ribulos-1-ylimino)methylamino]-1-(5-phospho-beta-D-ribosyl)imidazole-4-carboxamide + L-glutamine = D-erythro-1-(imidazol-4-yl)glycerol 3-phosphate + 5-amino-1-(5-phospho-beta-D-ribosyl)imidazole-4-carboxamide + L-glutamate + H(+) [RHEA:24793]
Step 5 of 9: imidazole glycerol-phosphate synthase (EC 4.3.2.10); glutaminase (EC 3.5.1.2). Genes: hisH (H2LOC_020350, A0A6B8KHJ2)
  5-[(5-phospho-1-deoxy-D-ribulos-1-ylimino)methylamino]-1-(5-phospho-beta-D-ribosyl)imidazole-4-carboxamide + L-glutamine = D-erythro-1-(imidazol-4-yl)glycerol 3-phosphate + 5-amino-1-(5-phospho-beta-D-ribosyl)imidazole-4-carboxamide + L-glutamate + H(+) [RHEA:24793]
  L-glutamine + H2O = L-glutamate + NH4(+) [RHEA:15889]
Step 6 of 9: imidazoleglycerol-phosphate dehydratase (EC 4.2.1.19). Genes: hisB (H2LOC_020360, A0A6B8KLY6)
  D-erythro-1-(imidazol-4-yl)glycerol 3-phosphate = 3-(imidazol-4-yl)-2-oxopropyl phosphate + H2O [RHEA:11040]
Step 7 of 9: histidinol-phosphate transaminase (EC 2.6.1.9). Genes: hisC (H2LOC_008355, A0A6B8KF77)
  L-histidinol phosphate + 2-oxoglutarate = 3-(imidazol-4-yl)-2-oxopropyl phosphate + L-glutamate [RHEA:23744]
Step 9 of 9: histidinol dehydrogenase (EC 1.1.1.23). Genes: hisD (H2LOC_016215, A0A6B8KKD1)
  L-histidinol + 2 NAD(+) + H2O = L-histidine + 2 NADH + 3 H(+) [RHEA:20641]
